Protein ubiquitination in Puccinia coronata f. sp. avenae

Class: Protein modification. Proteins placed by automatic annotation (unreviewed entries).

Other members. Genes: PCANC_23875 (A0A2N5S205), PCANC_15535 (A0A2N5S2S9), PCANC_07257 (A0A2N5S6V8), PCANC_22692 (A0A2N5S7L3), PCANC_15655 (A0A2N5SCH0), PCANC_22218 (A0A2N5SCN3), PCANC_13679 (A0A2N5SQ12), PCANC_01387 (A0A2N5SR54), PCANC_12513 (A0A2N5SSJ7), PCANC_10923 (A0A2N5SZV5), PCANC_09115 (A0A2N5T1K4), PCANC_09246 (A0A2N5T308), PCANC_03698 (A0A2N5T6S6), PCANC_03221 (A0A2N5T880), PCANC_01013 (A0A2N5T9M7), PCANC_12231 (A0A2N5UA98), PCANC_15064 (A0A2N5UAG9), PCANC_13019 (A0A2N5USI3), PCANC_04531 (A0A2N5UVC9), PCANC_01131 (A0A2N5V610), PCANC_08802 (A0A2N5V889), PCANC_12203 (A0A2N5VEX8), PCANC_08188 (A0A2N5VJE8), PCANC_05903 (A0A2N5VY32)
